Organism: Deinococcus maricopensis DSM 21211. Proteins placed by automatic annotation (unreviewed entries).

Member: preQ1 synthase (EC 1.7.1.13). Genes: queF (Deima_3136, E8U3S2)
  7-aminomethyl-7-carbaguanine + 2 NADP(+) = 7-cyano-7-carbaguanine + 2 NADPH + 3 H(+) [RHEA:13409]
Member: tRNA-guanosine(34) preQ1 transglycosylase (EC 2.4.2.29). Genes: tgt (Deima_0554, E8U574)
  7-aminomethyl-7-carbaguanine + guanosine(34) in tRNA = 7-aminomethyl-7-carbaguanosine(34) in tRNA + guanine [RHEA:24104]
Member: S-adenosylmethionine:tRNA ribosyltransferase-isomerase (EC 2.4.99.17). Genes: queA (Deima_2071, E8U9H5)
  7-aminomethyl-7-carbaguanosine(34) in tRNA + S-adenosyl-L-methionine = epoxyqueuosine(34) in tRNA + adenine + L-methionine + 2 H(+) [RHEA:32155]

Pathway: tRNA-queuosine biosynthesis (trna modification) in Deinococcus maricopensis DSM 21211.
